Phosphonate and phosphinate metabolism - Halarcobacter ebronensis
KEGG pathway hebr00440
Organism: Halarcobacter ebronensis (Prokaryotes > Bacteria > Campylobacterota > Halarcobacter)
The steps and any description are KEGG's general ones. This genome's genes are matched to them by orthology.
Class: Metabolism > Metabolism of other amino acids

Natural products containing carbon-phosphorous bonds, so-called C-P compounds, are derivatives of phosphonate and phosphinate with substitution of alkyl group for hydrogen of phosphorus-hydrogen bonds. C-P compounds have been found in many organisms, but only protists and bacteria, mostly Actinobacteria, have biosynthetic capacity. A common reaction in the biosynthetic pathway is C-P bond forming reaction from phosphoenolpyruvate (PEP) to phosphonopyruvate (PnPy) catalyzed by PEP phosphomutase. 2-Aminoethylphosphonate (AEP) is the most abundant C-P compound in the natural world. AEP derivatives include phosphonoprotein, phosphonoglycan, and phosphonolipid. Other known C-P compounds are bioactive substances used in medicine (antibiotics) and agriculture (herbicide) such as fosfomycin, FR-33289, rhizocticin, and bialaphos.

Reactions
Methylphosphonate => alpha-D-Ribose 1-methylphosphonate 5-triphosphate. ATP + Methylphosphonate <=> alpha-D-Ribose 1-methylphosphonate 5-triphosphate + Adenine (R10185, EC 2.7.8.37). Catalysed by alpha-D-ribose 1-methylphosphonate 5-triphosphate synthase subunit PhnL: phnL (AEBR_1455); alpha-D-ribose 1-methylphosphonate 5-triphosphate synthase subunit PhnI: phnI (AEBR_1452); alpha-D-ribose 1-methylphosphonate 5-triphosphate synthase subunit PhnH: phnH (AEBR_1451); alpha-D-ribose 1-methylphosphonate 5-triphosphate synthase subunit PhnG: phnG (AEBR_1450).
alpha-D-Ribose 1-methylphosphonate 5-triphosphate => alpha-D-Ribose 1-methylphosphonate 5-phosphate. alpha-D-Ribose 1-methylphosphonate 5-triphosphate + H2O <=> alpha-D-Ribose 1-methylphosphonate 5-phosphate + Diphosphate (R10186, EC 3.6.1.63). Catalysed by alpha-D-ribose 1-methylphosphonate 5-triphosphate diphosphatase: phnM (AEBR_1456).
alpha-D-Ribose 1-methylphosphonate 5-phosphate => Methane + alpha-D-Ribose 1,2-cyclic phosphate 5-phosphate. alpha-D-Ribose 1-methylphosphonate 5-phosphate + S-Adenosyl-L-methionine + Reduced acceptor <=> alpha-D-Ribose 1,2-cyclic phosphate 5-phosphate + Methane + L-Methionine + 5'-Deoxyadenosine + Acceptor (R10204, EC 4.7.1.1). Catalysed by alpha-D-ribose 1-methylphosphonate 5-phosphate C-P lyase: phnJ (AEBR_1453).
alpha-D-Ribose 1,2-cyclic phosphate 5-phosphate => D-Ribose 1,5-bisphosphate. alpha-D-Ribose 1,2-cyclic phosphate 5-phosphate + H2O <=> D-Ribose 1,5-bisphosphate (R10205, EC 3.1.4.55). Catalysed by phosphoribosyl 1,2-cyclic phosphate phosphodiesterase: phnP (AEBR_1460).
